Riboflavin metabolism - Buttiauxella agrestis
KEGG pathway bage00740
Organism: Buttiauxella agrestis (Prokaryotes > Bacteria > Enterobacteria > Buttiauxella)
Derived from the reference map by orthology, which does not show that the pathway is active here.
Only part of this genome's gene assignments is listed here.
Class: Metabolism > Metabolism of cofactors and vitamins

Riboflavin biosynthesis, plants and bacteria, GTP => riboflavin/FMN/FAD (module M00125, complete in this genome):
1) GTP => 2,5-Diamino-6-(5-phospho-D-ribosylamino)pyrimidin-4(3H)-one. GTP + 4 H2O <=> Formate + 2,5-Diamino-6-(5-phospho-D-ribosylamino)pyrimidin-4(3H)-one + 2 Orthophosphate (R00425, EC 3.5.4.25). Catalysed by GTP cyclohydrolase II: ribA (BADSM9389_20210).
2) 2,5-Diamino-6-(5-phospho-D-ribosylamino)pyrimidin-4(3H)-one => 5-Amino-6-(5'-phosphoribosylamino)uracil. 2,5-Diamino-6-(5-phospho-D-ribosylamino)pyrimidin-4(3H)-one + H2O <=> 5-Amino-6-(5'-phosphoribosylamino)uracil + Ammonia (R03459, EC 3.5.4.26). Catalysed by diaminohydroxyphosphoribosylaminopyrimidine deaminase / 5-amino-6-(5-phosphoribosylamino)uracil reductase: BADSM9389_32300.
3) 5-Amino-6-(5'-phosphoribosylamino)uracil => 5-Amino-6-(5'-phospho-D-ribitylamino)uracil. 5-Amino-6-(5'-phospho-D-ribitylamino)uracil + NADP+ <=> 5-Amino-6-(5'-phosphoribosylamino)uracil + NADPH + H+ (R03458, EC 1.1.1.193). Catalysed by diaminohydroxyphosphoribosylaminopyrimidine deaminase / 5-amino-6-(5-phosphoribosylamino)uracil reductase: BADSM9389_32300.
4) 5-Amino-6-(5'-phospho-D-ribitylamino)uracil => 5-Amino-6-(1-D-ribitylamino)uracil. 5-Amino-6-(5'-phospho-D-ribitylamino)uracil + H2O <=> 5-Amino-6-(1-D-ribitylamino)uracil + Orthophosphate (R07280, EC 3.1.3.104). Catalysed by FMN hydrolase / 5-amino-6-(5-phospho-D-ribitylamino)uracil phosphatase: BADSM9389_27980; FMN hydrolase / 5-amino-6-(5-phospho-D-ribitylamino)uracil phosphatase: BADSM9389_39870.
5) New starting compound: D-Ribulose 5-phosphate => L-3,4-Dihydroxybutan-2-one 4-phosphate. D-Ribulose 5-phosphate <=> L-3,4-Dihydroxybutan-2-one 4-phosphate + Formate (R07281, EC 4.1.99.12). Catalysed by 3,4-dihydroxy 2-butanone 4-phosphate synthase: BADSM9389_35300.
6) 5-Amino-6-(1-D-ribitylamino)uracil + L-3,4-Dihydroxybutan-2-one 4-phosphate => 6,7-Dimethyl-8-(D-ribityl)lumazine. 5-Amino-6-(1-D-ribitylamino)uracil + L-3,4-Dihydroxybutan-2-one 4-phosphate <=> 6,7-Dimethyl-8-(D-ribityl)lumazine + 2 H2O + Orthophosphate (R04457, EC 2.5.1.78). Catalysed by 6,7-dimethyl-8-ribityllumazine synthase: BADSM9389_32290.
7) 6,7-Dimethyl-8-(D-ribityl)lumazine => Riboflavin. 2 6,7-Dimethyl-8-(D-ribityl)lumazine <=> Riboflavin + 5-Amino-6-(1-D-ribitylamino)uracil (R00066, EC 2.5.1.9). Catalysed by riboflavin synthase: BADSM9389_19270.
8) Riboflavin => FMN. ATP + Riboflavin <=> ADP + FMN (R00549, EC 2.7.1.26). Catalysed by riboflavin kinase / FMN adenylyltransferase: BADSM9389_06340.
9) FMN => FAD. ATP + FMN <=> Diphosphate + FAD (R00161, EC 2.7.7.2). Catalysed by riboflavin kinase / FMN adenylyltransferase: BADSM9389_06340.

Further reactions:
* FMN => Riboflavin. FMN + H2O <=> Riboflavin + Orthophosphate (R00548, EC 3.1.3.102, 3.1.3.2). Catalysed by acid phosphatase (class B): BADSM9389_38720; FMN hydrolase / 5-amino-6-(5-phospho-D-ribitylamino)uracil phosphatase: BADSM9389_27980; FMN hydrolase / 5-amino-6-(5-phospho-D-ribitylamino)uracil phosphatase: BADSM9389_39870.
* Riboflavin => Reduced riboflavin. Reduced riboflavin + NADP+ <=> Riboflavin + NADPH + H+ (R05707, EC 1.5.1.41). Catalysed by NAD(P)H-flavin reductase: BADSM9389_39570.
* FMN => Reduced FMN. Reduced FMN + NAD+ <=> FMN + NADH + H+ (R05705, EC 1.5.1.41). Catalysed by NAD(P)H-flavin reductase: BADSM9389_39570.
* Dimethylallyl phosphate + Reduced FMN => Prenylated FMNH2. Dimethylallyl phosphate + Reduced FMN <=> Prenylated FMNH2 + Orthophosphate (R11225, EC 2.5.1.129). Catalysed by flavin prenyltransferase: BADSM9389_12350.
* FMN => Reduced FMN. Reduced FMN + NADP+ <=> FMN + NADPH + H+ (R05706, EC 1.5.1.38). Catalysed by FMN reductase: BADSM9389_27080.
* Riboflavin => Reduced riboflavin. Reduced riboflavin + NAD+ <=> Riboflavin + NADH + H+ (R09750, EC 1.5.1.41). Catalysed by NAD(P)H-flavin reductase: BADSM9389_39570.
* Dimethylallyl diphosphate => Dimethylallyl phosphate. Dimethylallyl diphosphate + H2O <=> Dimethylallyl phosphate + Orthophosphate (R12896, EC 3.6.1.-). Catalysed by ADP-ribose diphosphatase: BADSM9389_35240.
* Prenol => Dimethylallyl phosphate. Prenol + ATP <=> Dimethylallyl phosphate + ADP (R12897, EC 2.7.1.-). Catalysed by hydroxyethylthiazole kinase: BADSM9389_14370.

Modules complete in this genome:
* Riboflavin biosynthesis, plants and bacteria, GTP => riboflavin/FMN/FAD (M00125)
